Organism: Sequoiadendron giganteum
Source: MapMan bin assignment (PLAZA 5.0)

Genes assigned to this bin (1):
- SEGI_13659

MapMan bin: Vesicle trafficking > endocytic trafficking > ESCRT-mediated sorting > ESCRT-II complex > component VPS25
Identifier: 22.4.1.2.2
Parent bin: Vesicle trafficking > endocytic trafficking > ESCRT-mediated sorting > ESCRT-II complex
